Organism: Allium sativum
Source: MapMan bin assignment (PLAZA 5.0)

Genes assigned to this bin (1):
- Asa3G01378

MapMan bin: RNA processing > organelle machinery > post-transcriptional gene expression regulation > plastidial transcript stability factor (HCF152)
Identifier: 16.11.5.4
Parent bin: RNA processing > organelle machinery > post-transcriptional gene expression regulation
